One subsystem of EMBL GEMs Spongiibacterium flavum DSM 22638, a genome-scale metabolic model of Spongiibacterium flavum DSM 22638: 4 reactions and 2 genes.
The model file names no subsystems; reactions are grouped by the subsystem or pathway that their identifiers have in BiGG, VMH, KEGG or MetaCyc, so a group may be only a fragment of its pathway.

1. Alpha-glucuronidase, de-branching xylan
   H2O + Xylan (4 backbone units, 1 glcur side chain) ⇌ D-Glucuronate + Xylotetraose  (cytosol)

2. Exo-xylosidase
   3 H2O + Xylotetraose ⇌ 4 D-Xylose  (cytosol)
   Genes: WP_073179238.1 or WP_084732488.1

3. Exo-xylosidase
   2 H2O + Xylotriose ⇌ 3 D-Xylose  (cytosol)
   Genes: WP_073179238.1 or WP_084732488.1

4. Exo-xylosidase
   H2O + Xylobiose ⇌ 2 D-Xylose  (cytosol)
   Genes: WP_073179238.1 or WP_084732488.1

Subsystem: Xylan Metabolism